Transport, Outer Membrane Porin in Janibacter indicus CGMCC 1 12511
Subsystem of EMBL GEMs Janibacter indicus CGMCC 1 12511, a genome-scale metabolic model of Janibacter indicus CGMCC 1 12511. It holds 29 reactions.
The model file names no subsystems; reactions are grouped by the subsystem or pathway that their identifiers have in BiGG, VMH, KEGG or MetaCyc, so a group may be only a fragment of its pathway.

- 5-Dehydro-D-gluconate [extracellular space] ⇌ 5-Dehydro-D-gluconate [periplasm]. 5-Dehydro-D-gluconate transport via diffusion (extracellular to periplasm), no gene assigned.
- Adenine [extracellular space] ⇌ Adenine [periplasm]. Adenine transport via diffusion (extracellular to periplasm), no gene assigned.
- N-Acetyl-D-glucosamine(anhydrous)N-Acetylmuramic acid [extracellular space] ⇌ N-Acetyl-D-glucosamine(anhydrous)N-Acetylmuramic acid [periplasm]. GlcNAc-anhMurNAc transport via diffusion (extracellular to periplasm), no gene assigned.
- Arsenite [extracellular space] ⇌ Arsenite [periplasm]. Arsenite transport via diffusion (extracellular to periplasm), no gene assigned.
- Cadmium [extracellular space] ⇌ Cadmium [periplasm]. Cadmium (Cd+2) transport via diffusion (extracellular to periplasm), no gene assigned.
- Choline [extracellular space] ⇌ Choline [periplasm]. Choline transport via diffusion (extracellular to periplasm), no gene assigned.
- L-Carnitine [extracellular space] ⇌ L-Carnitine [periplasm]. L-carnitine transport via diffusion (extracellular to periplasm), no gene assigned.
- D-Alanine [extracellular space] ⇌ D-Alanine [periplasm]. D-Alanine transport via diffusion (extracellular to periplasm), no gene assigned.
- Decanoate (n-C10:0) [extracellular space] ⇌ Decanoate (n-C10:0) [periplasm]. Decanoate transport via diffusion (extracellular to periplasm), no gene assigned.
- D-Lactate [extracellular space] ⇌ D-Lactate [periplasm]. D-lactate transport via diffusion (extracellular to periplasm), no gene assigned.
- Formaldehyde [extracellular space] ⇌ Formaldehyde [periplasm]. Formaldehyde transport via diffusion (extracellular to periplasm), no gene assigned.
- D-Fructose [extracellular space] ⇌ D-Fructose [periplasm]. D-fructose transport via diffusion (extracellular to periplasm), no gene assigned.
- Beta D-Galactose [extracellular space] ⇌ Beta D-Galactose [periplasm]. Beta D-galactose transport via diffusion (extracellular to periplasm), no gene assigned.
- D-Glucose [extracellular space] ⇌ D-Glucose [periplasm]. Glucose transport via diffusion (extracellular to periplasm), no gene assigned.
- D-Glucuronate [extracellular space] ⇌ D-Glucuronate [periplasm]. D-glucuronat transport via diffusion (extracellular to periplasm), no gene assigned.
- L-Glutamate [extracellular space] ⇌ L-Glutamate [periplasm]. L-glutamate transport via diffusion (extracellular to periplasm), no gene assigned.
- Reduced glutathione [extracellular space] ⇌ Reduced glutathione [periplasm]. Glutathione transport via diffusion (extracellular to periplasm), no gene assigned.
- H2O [extracellular space] ⇌ H2O [periplasm]. H2O transport via diffusion (extracellular to periplasm), spontaneous (no gene).
- Hg2+ [extracellular space] ⇌ Hg2+ [periplasm]. Mercury (Hg+2) transport via diffusion (extracellular to periplasm), no gene assigned.
- L-Idonate [extracellular space] ⇌ L-Idonate [periplasm]. L-idonate transport via diffusion (extracellular to periplasm), no gene assigned.
- L-Lactate [extracellular space] ⇌ L-Lactate [periplasm]. L-lactate transport via diffusion (extracellular to periplasm), no gene assigned.
- Ammonium [extracellular space] ⇌ Ammonium [periplasm]. Ammonia transport via diffusion (extracellular to periplasm), spontaneous (no gene).
- Octanoate (n-C8:0) [extracellular space] ⇌ Octanoate (n-C8:0) [periplasm]. Octanoate transport via diffusion (extracellular to periplasm), no gene assigned.
- L-Prolinylglycine [extracellular space] ⇌ L-Prolinylglycine [periplasm]. L-Prolinylglycine transport via diffusion (extracellular to periplasm), no gene assigned.
- Pyridoxamine [extracellular space] ⇌ Pyridoxamine [periplasm]. Pyridoxamine transport via diffusion (extracellular), no gene assigned.
- D-Ribose [extracellular space] ⇌ D-Ribose [periplasm]. Ribose transport via diffusion (extracellular to periplasm), no gene assigned.
- L-Threonine [extracellular space] ⇌ L-Threonine [periplasm]. L-threonine transport via diffusion (extracellular to periplasm), no gene assigned.
- UMP [extracellular space] ⇌ UMP [periplasm]. UMP transport via diffusion (extracellular to periplasm), no gene assigned.
- Uracil [extracellular space] ⇌ Uracil [periplasm]. Uracil transport via diffusion (extracellular to periplasm), no gene assigned.